Selenocysteinyl-tRNA(Sec) biosynthesis in Gouania willdenowi

Class: Aminoacyl-tRNA biosynthesis. Proteins placed by automatic annotation (unreviewed entries).

Sub-pathway: selenocysteinyl-tRNA(Sec) from L-seryl-tRNA(Sec) (archaeal/eukaryal route)
Step 2 of 2: O-phospho-L-seryl-tRNA(Sec):L-selenocysteinyl-tRNA synthase (EC 2.9.1.2). Genes: sepsecs (A0A8C5I5V1)
  O-phospho-L-seryl-tRNA(Sec) + selenophosphate + H2O = L-selenocysteinyl-tRNA(Sec) + 2 phosphate [RHEA:25041]
